A6KA51
Organism: Rattus norvegicus (translated from human by orthology)
Identifier: A6KA51

Regulation collected from pathway and interaction resources:
1. A0A0G2JSI8 regulates transcription of A6KA51 [HTRIdb; PMID 20610535]
2. Binding partners, no direction known: A6J690 [HPRD, SPIKE; PMID 16713569]; Acin1 [HPRD, SPIKE; PMID 16169070]; Cul3 [HINT, InnateDB; PMID 30190310, 33961781, 34591642, 21145461]